Acetyl-CoA biosynthesis in Acidaminobacter hydrogenoformans DSM 2784

Class: Metabolic intermediate biosynthesis. Proteins placed by automatic annotation (unreviewed entries).

Sub-pathway: acetyl-CoA from acetate
Step 1 of 2: acetate kinase (EC 2.7.2.1). Genes: ackA (SAMN03080599_00480, A0A1G5RS55)
  acetate + ATP = acetyl phosphate + ADP [RHEA:11352]
